Organism: Methylobacterium tarhaniae. Proteins placed by automatic annotation (unreviewed entries).

Sub-pathway: 2-amino-4-hydroxy-6-hydroxymethyl-7,8-dihydropteridine diphosphate from 7,8-dihydroneopterin triphosphate
Step 3 of 4: dihydroneopterin aldolase (EC 4.1.2.25). Genes: VQ03_12555 (A0A0J6VQY4)
  7,8-dihydroneopterin = 6-hydroxymethyl-7,8-dihydropterin + glycolaldehyde [RHEA:10540]

Sub-pathway: 7,8-dihydrofolate from 2-amino-4-hydroxy-6-hydroxymethyl-7,8-dihydropteridine diphosphate and 4-aminobenzoate
Step 1 of 2: dihydropteroate synthase (EC 2.5.1.15). Genes: VQ03_12560 (A0A0J6T6Z2)
  (7,8-dihydropterin-6-yl)methyl diphosphate + 4-aminobenzoate = 7,8-dihydropteroate + diphosphate [RHEA:19949]
Step 2 of 2: tetrahydrofolate synthase (EC 6.3.2.17). Genes: VQ03_20095 (A0A0J6SNR0)
  (6S)-5,6,7,8-tetrahydrofolyl-(gamma-L-Glu)(n) + L-glutamate + ATP = (6S)-5,6,7,8-tetrahydrofolyl-(gamma-L-Glu)(n+1) + ADP + phosphate + H(+) [RHEA:10580]

Sub-pathway: 5,6,7,8-tetrahydrofolate from 7,8-dihydrofolate
Step 1 of 1: dihydrofolate reductase (EC 1.5.1.3). Genes: VQ03_18330 (A0A0J6SS08)
  (6S)-5,6,7,8-tetrahydrofolate + NADP(+) = 7,8-dihydrofolate + NADPH + H(+) [RHEA:15009]

Not placed at a step:
Other members. Genes: VQ03_12550 (A0A0J6T702)

Pathway: tetrahydrofolate biosynthesis (cofactor biosynthesis) in Methylobacterium tarhaniae.
